Organism: Chondromyces apiculatus DSM 436. Proteins placed by automatic annotation (unreviewed entries).

Sub-pathway: dUMP from dCTP (dUTP route)
Step 2 of 2: dUTP diphosphatase (EC 3.6.1.23). Genes: dut (CAP_8097, A0A017SZ44)
  dUTP + H2O = dUMP + diphosphate + H(+) [RHEA:10248]

Pathway: dUMP biosynthesis (pyrimidine metabolism) in Chondromyces apiculatus DSM 436.
